Organism: Glutamicibacter mishrai. Proteins placed by automatic annotation (unreviewed entries).

Member: assimilatory sulfite reductase (ferredoxin) (EC 1.8.7.1). Genes: D3791_05915 (A0A6H0SJH9)
  hydrogen sulfide + 6 oxidized [2Fe-2S]-[ferredoxin] + 3 H2O = sulfite + 6 reduced [2Fe-2S]-[ferredoxin] + 7 H(+) [RHEA:23132]

Pathway: nitrate reduction (assimilation) (nitrogen metabolism) in Glutamicibacter mishrai.
